AGORA2 Enterococcus faecalis ERR1204022: Fructose and mannose metabolism
Organism: Enterococcus faecalis ERR1204022
11 reactions and 10 genes.

- D-Fructose 1-phosphate ⇌ Dihydroxyacetone phosphate + D-Glyceraldehyde in the cytosol. D-Fructose 1-Phosphate D-Glyceraldehyde-3-Phosphate-Lyase (EC 4.1.2.13), encoded by ERR1204022.contigs.RAST.CDS.1415.
- L-Rhamnulose 1-phosphate ⇌ Dihydroxyacetone phosphate + (S)-lactaldehyde in the cytosol. Rhamnulose-1-phosphate aldolase (EC 4.1.2.19), encoded by ERR1204022.contigs.RAST.CDS.642.
- ATP + D-Mannose → ADP + H+ + D-Mannose 6-phosphate in the cytosol. Hexokinase (D-Mannose:ATP) (EC 2.7.1.1, 2.7.1.7), no gene assigned.
- D-Mannose 6-phosphate ⇌ D-Fructose 6-phosphate in the cytosol. Mannose-6-Phosphate Isomerase (EC 5.3.1.8), encoded by ERR1204022.contigs.RAST.CDS.2344.
- D-Mannitol 1-phosphate + NAD+ ⇌ D-Fructose 6-phosphate + H+ + NADH in the cytosol. mannitol-1-phosphate 5-dehydrogenase (EC 1.1.1.17), encoded by ERR1204022.contigs.RAST.CDS.618.
- NAD+ + D-Sorbitol 6-phosphate ⇌ D-Fructose 6-phosphate + H+ + NADH in the cytosol. sorbitol-6-phosphate dehydrogenase (EC 1.1.1.140), encoded by ERR1204022.contigs.RAST.CDS.1121.
- D-Mannose 1-phosphate ⇌ D-Mannose 6-phosphate in the cytosol. Phosphomannomutase (EC 5.4.2.8), encoded by ERR1204022.contigs.RAST.CDS.2457.
- L-Rhamnose ⇌ L-Rhamnulose in the cytosol. L-rhamnose isomerase (EC 5.3.1.14), encoded by ERR1204022.contigs.RAST.CDS.641.
- ATP + L-Rhamnulose → ADP + H+ + L-Rhamnulose 1-phosphate in the cytosol. rhamnulokinase (EC 2.7.1.5), encoded by ERR1204022.contigs.RAST.CDS.640.
- D-glucose ⇌ D-Fructose in the cytosol. xylose isomerase (EC 5.3.1.5), encoded by ERR1204022.contigs.RAST.CDS.139.
- ATP + D-Fructose → ADP + D-Fructose 6-phosphate + H+ in the cytosol. Hexokinase (D-Fructose:ATP) (EC 2.7.1.1, 2.7.1.4), encoded by ERR1204022.contigs.RAST.CDS.1421.